Organism: Carica papaya
Source: MapMan bin assignment (PLAZA 5.0)

Genes assigned to this bin (1):
- Cpa.g.sc48.84

MapMan bin: Protein biosynthesis > organelle machinery > mitochondrial ribosome > large ribosomal subunit proteome > component mtRPL11
Identifier: 17.7.1.1.11
Parent bin: Protein biosynthesis > organelle machinery > mitochondrial ribosome > large ribosomal subunit proteome
